S-adenosylmethioninamine biosynthesis in Sulfobacillus thermosulfidooxidans DSM 9293

Class: Amine and polyamine biosynthesis. Proteins placed by automatic annotation (unreviewed entries).

Sub-pathway: S-adenosylmethioninamine from S-adenosyl-L-methionine
Step 1 of 1: adenosylmethionine decarboxylase (EC 4.1.1.50). Genes: speH (SAMN00768000_2860, A0A1W1WJN6)
  S-adenosyl-L-methionine + H(+) = S-adenosyl 3-(methylsulfanyl)propylamine + CO2 [RHEA:15981]
